Dimethylallyl diphosphate biosynthesis in Rosistilla carotiformis

Class: Isoprenoid biosynthesis. Proteins placed by automatic annotation (unreviewed entries).

Sub-pathway: dimethylallyl diphosphate from (2E)-4-hydroxy-3-methylbutenyl diphosphate
Step 1 of 1: 4-hydroxy-3-methylbut-2-enyl diphosphate reductase (EC 1.17.7.4). Genes: ispH (Poly24_07880, A0A518JNI6)
  isopentenyl diphosphate + 2 oxidized [2Fe-2S]-[ferredoxin] + H2O = (2E)-4-hydroxy-3-methylbut-2-enyl diphosphate + 2 reduced [2Fe-2S]-[ferredoxin] + 2 H(+) [RHEA:24488]
  dimethylallyl diphosphate + 2 oxidized [2Fe-2S]-[ferredoxin] + H2O = (2E)-4-hydroxy-3-methylbut-2-enyl diphosphate + 2 reduced [2Fe-2S]-[ferredoxin] + 2 H(+) [RHEA:24825]
